Protein biosynthesis > ribosome biogenesis > small ribosomal subunit (SSU) > SSU processome > pre-40S ribosomal subunit nuclear assembly > UtpA module
Selaginella moellendorffii, MapMan bin assignment (PLAZA 5.0)

Identifier: 17.1.3.2.1.2
Parent bin: Protein biosynthesis > ribosome biogenesis > small ribosomal subunit (SSU) > SSU processome > pre-40S ribosomal subunit nuclear assembly
Child terms with annotated genes: Protein biosynthesis > ribosome biogenesis > small ribosomal subunit (SSU) > SSU processome > pre-40S ribosomal subunit nuclear assembly > UtpA module > assembly factor (UTP4/PCN) (1); Protein biosynthesis > ribosome biogenesis > small ribosomal subunit (SSU) > SSU processome > pre-40S ribosomal subunit nuclear assembly > UtpA module > assembly factor (UTP10) (1); Protein biosynthesis > ribosome biogenesis > small ribosomal subunit (SSU) > SSU processome > pre-40S ribosomal subunit nuclear assembly > UtpA module > assembly factor (SWA1) (1)

Protein biosynthesis > ribosome biogenesis > small ribosomal subunit (SSU) > SSU processome > pre-40S ribosomal subunit nuclear assembly > UtpA module > assembly factor (UTP4/PCN) (1):
- SMO367G0860

Protein biosynthesis > ribosome biogenesis > small ribosomal subunit (SSU) > SSU processome > pre-40S ribosomal subunit nuclear assembly > UtpA module > assembly factor (UTP10) (1):
SMO358G0582

Protein biosynthesis > ribosome biogenesis > small ribosomal subunit (SSU) > SSU processome > pre-40S ribosomal subunit nuclear assembly > UtpA module > assembly factor (SWA1) (1):
SMO119G0317
